# RNA processing > RNA modification > mRNA methylation > N6-methyladenosine demethylation > demethylase (ALKBH9)

Organism: Zoysia japonica ssp. nagirizaki
Source: MapMan bin assignment (PLAZA 5.0)

Genes assigned to this bin (1):
- Zjn_sc00049.1.g00060.1.sm.mkhc

Identifier: 16.5.8.3.1
Parent bin: RNA processing > RNA modification > mRNA methylation > N6-methyladenosine demethylation
